# Multi-process regulation > phosphatidylinositol and inositol phosphate system > biosynthesis > inositol phosphate kinase activities > bifunctional inositol pyrophosphate kinase and phosphatase (VIP)

Organism: Petunia axillaris
Source: MapMan bin assignment (PLAZA 5.0)

Genes assigned to this bin (2):
- Peaxi162Scf00129g00546
- Peaxi162Scf00700g00725

Identifier: 27.5.1.5.5
Parent bin: Multi-process regulation > phosphatidylinositol and inositol phosphate system > biosynthesis > inositol phosphate kinase activities
